UDP-alpha-D-glucuronate biosynthesis in Sphingomonas paeninsulae

Class: Nucleotide-sugar biosynthesis. Proteins placed by automatic annotation (unreviewed entries).

Sub-pathway: UDP-alpha-D-glucuronate from UDP-alpha-D-glucose
Step 1 of 1: UDP-glucose 6-dehydrogenase (EC 1.1.1.22). Genes: D3Y57_08025 (A0A494TAA0)
  UDP-alpha-D-glucose + 2 NAD(+) + H2O = UDP-alpha-D-glucuronate + 2 NADH + 3 H(+) [RHEA:23596]
